# Chloroalkane and chloroalkene degradation - Thermodesulfovibrio yellowstonii
KEGG pathway tye00625
Organism: Thermodesulfovibrio yellowstonii (Prokaryotes > Bacteria > Nitrospirota > Thermodesulfovibrio)
Derived from the reference map by orthology, which does not show that the pathway is active here.
Class: Metabolism > Xenobiotics biodegradation and metabolism

Reactions:
  trans-3-Chloro-2-propene-1-ol => trans-3-Chloroallyl aldehyde. trans-3-Chloro-2-propene-1-ol + NAD+ <=> trans-3-Chloroallyl aldehyde + NADH + H+ (R05233, EC 1.1.1.1). Catalysed by alcohol dehydrogenase, propanol-preferring: THEYE_A0694.
  cis-3-Chloro-2-propene-1-ol => cis-3-Chloroallyl aldehyde. cis-3-Chloro-2-propene-1-ol + NAD+ <=> cis-3-Chloroallyl aldehyde + NADH + H+ (R05234, EC 1.1.1.1). Catalysed by alcohol dehydrogenase, propanol-preferring: THEYE_A0694.
  Acetylene => Ethylene. Acetylene + Reduced ferredoxin + 2 H+ + ATP + H2O <=> Ethylene + Oxidized ferredoxin + ADP + Orthophosphate (R05496, EC 1.18.6.1). Catalysed by nitrogenase molybdenum-iron protein alpha chain: nifD (THEYE_A1716); nitrogenase iron protein NifH: nifH (THEYE_A1717); nitrogenase molybdenum-iron protein beta chain: nifK (THEYE_A1715).
